MapMan bin: Cell cycle organisation > mitosis and meiosis > meiotic recombination > meiotic initiation
Species: Physcomitrium patens
Database: MapMan bin assignment (PLAZA 5.0)
Identifier: 13.3.5.1
Parent bin: Cell cycle organisation > mitosis and meiosis > meiotic recombination
Child terms with annotated genes: Cell cycle organisation > mitosis and meiosis > meiotic recombination > meiotic initiation > regulatory protein (DYAD/SWI1) (3); Cell cycle organisation > mitosis and meiosis > meiotic recombination > meiotic initiation > transcription factor (MMD1/DUET) (2); Cell cycle organisation > mitosis and meiosis > meiotic recombination > meiotic initiation > homolog pairing factor (ASY1) (1)

Cell cycle organisation > mitosis and meiosis > meiotic recombination > meiotic initiation > regulatory protein (DYAD/SWI1) (3):
LOC112276528, LOC112275601, LOC112283180

Cell cycle organisation > mitosis and meiosis > meiotic recombination > meiotic initiation > transcription factor (MMD1/DUET) (2):
- LOC112286511 (PHD finger protein PERSISTENT TAPETAL CELL 1)
- LOC112292280 (PHD finger protein PERSISTENT TAPETAL CELL 1)

Cell cycle organisation > mitosis and meiosis > meiotic recombination > meiotic initiation > homolog pairing factor (ASY1) (1):
Pp3c5_4780
